MapMan bin: External stimuli response > gravity > sensing and signalling > ubiquitin protein ligase (WAV3)
Species: Cardamine hirsuta
Database: MapMan bin assignment (PLAZA 5.0)
Identifier: 26.3.1.6
Parent bin: External stimuli response > gravity > sensing and signalling

Genes assigned to this bin (4):
CARHR113940, CARHR246280, CARHR279640, CARHR293300
